Organism: Citrus clementina
Source: PlantRegMap (part 1 of 3)
Method: promoter scan with the factor's binding motif, no further support

Genes with the motif in their promoter (4826):
Ciclev10000001m.g, Ciclev10000010m.g, Ciclev10000013m.g, Ciclev10000021m.g, Ciclev10000023m.g, Ciclev10000029m.g, Ciclev10000036m.g, Ciclev10000047m.g, Ciclev10000052m.g, Ciclev10000059m.g, Ciclev10000063m.g, Ciclev10000082m.g, Ciclev10000083m.g, Ciclev10000084m.g, Ciclev10000089m.g, Ciclev10000093m.g, Ciclev10000109m.g, Ciclev10000117m.g, Ciclev10000120m.g, Ciclev10000122m.g, Ciclev10000131m.g, Ciclev10000136m.g, Ciclev10000138m.g, Ciclev10000144m.g, Ciclev10000150m.g,
Ciclev10000151m.g, Ciclev10000155m.g, Ciclev10000156m.g, Ciclev10000162m.g, Ciclev10000174m.g, Ciclev10000175m.g, Ciclev10000177m.g, Ciclev10000178m.g, Ciclev10000180m.g, Ciclev10000183m.g, Ciclev10000185m.g, Ciclev10000190m.g, Ciclev10000193m.g, Ciclev10000202m.g, Ciclev10000209m.g, Ciclev10000225m.g, Ciclev10000226m.g, Ciclev10000227m.g, Ciclev10000238m.g, Ciclev10000241m.g, Ciclev10000255m.g, Ciclev10000269m.g, Ciclev10000274m.g, Ciclev10000275m.g, Ciclev10000295m.g,
Ciclev10000298m.g, Ciclev10000302m.g, Ciclev10000306m.g, Ciclev10000311m.g, Ciclev10000312m.g, Ciclev10000315m.g, Ciclev10000323m.g, Ciclev10000324m.g, Ciclev10000325m.g, Ciclev10000327m.g, Ciclev10000329m.g, Ciclev10000331m.g, Ciclev10000334m.g, Ciclev10000337m.g, Ciclev10000338m.g, Ciclev10000343m.g, Ciclev10000344m.g, Ciclev10000345m.g, Ciclev10000361m.g, Ciclev10000367m.g, Ciclev10000389m.g, Ciclev10000408m.g, Ciclev10000437m.g, Ciclev10000445m.g, Ciclev10000447m.g,
Ciclev10000454m.g, Ciclev10000459m.g, Ciclev10000461m.g, Ciclev10000467m.g, Ciclev10000469m.g, Ciclev10000480m.g, Ciclev10000481m.g, Ciclev10000482m.g, Ciclev10000487m.g, Ciclev10000491m.g, Ciclev10000511m.g, Ciclev10000527m.g, Ciclev10000528m.g, Ciclev10000542m.g, Ciclev10000550m.g, Ciclev10000554m.g, Ciclev10000558m.g, Ciclev10000564m.g, Ciclev10000566m.g, Ciclev10000575m.g, Ciclev10000581m.g, Ciclev10000585m.g, Ciclev10000591m.g, Ciclev10000593m.g, Ciclev10000597m.g,
Ciclev10000632m.g, Ciclev10000635m.g, Ciclev10000637m.g, Ciclev10000643m.g, Ciclev10000653m.g, Ciclev10000654m.g, Ciclev10000657m.g, Ciclev10000678m.g, Ciclev10000680m.g, Ciclev10000682m.g, Ciclev10000694m.g, Ciclev10000698m.g, Ciclev10000702m.g, Ciclev10000710m.g, Ciclev10000713m.g, Ciclev10000715m.g, Ciclev10000716m.g, Ciclev10000720m.g, Ciclev10000722m.g, Ciclev10000727m.g, Ciclev10000734m.g, Ciclev10000741m.g, Ciclev10000747m.g, Ciclev10000748m.g, Ciclev10000754m.g,
Ciclev10000756m.g, Ciclev10000760m.g, Ciclev10000767m.g, Ciclev10000769m.g, Ciclev10000770m.g, Ciclev10000779m.g, Ciclev10000783m.g, Ciclev10000784m.g, Ciclev10000794m.g, Ciclev10000795m.g, Ciclev10000797m.g, Ciclev10000815m.g, Ciclev10000816m.g, Ciclev10000825m.g, Ciclev10000835m.g, Ciclev10000839m.g, Ciclev10000849m.g, Ciclev10000855m.g, Ciclev10000869m.g, Ciclev10000876m.g, Ciclev10000887m.g, Ciclev10000906m.g, Ciclev10000915m.g, Ciclev10000932m.g, Ciclev10000938m.g,
Ciclev10000939m.g, Ciclev10000949m.g, Ciclev10000960m.g, Ciclev10000964m.g, Ciclev10000968m.g, Ciclev10000976m.g, Ciclev10000983m.g, Ciclev10000984m.g, Ciclev10000985m.g, Ciclev10000986m.g, Ciclev10000991m.g, Ciclev10000992m.g, Ciclev10001014m.g, Ciclev10001015m.g, Ciclev10001026m.g, Ciclev10001047m.g, Ciclev10001054m.g, Ciclev10001056m.g, Ciclev10001059m.g, Ciclev10001060m.g, Ciclev10001062m.g, Ciclev10001068m.g, Ciclev10001070m.g, Ciclev10001073m.g, Ciclev10001078m.g,
Ciclev10001081m.g, Ciclev10001085m.g, Ciclev10001086m.g, Ciclev10001096m.g, Ciclev10001100m.g, Ciclev10001111m.g, Ciclev10001115m.g, Ciclev10001116m.g, Ciclev10001122m.g, Ciclev10001125m.g, Ciclev10001126m.g, Ciclev10001147m.g, Ciclev10001154m.g, Ciclev10001161m.g, Ciclev10001178m.g, Ciclev10001182m.g, Ciclev10001187m.g, Ciclev10001194m.g, Ciclev10001207m.g, Ciclev10001212m.g, Ciclev10001213m.g, Ciclev10001215m.g, Ciclev10001231m.g, Ciclev10001247m.g, Ciclev10001250m.g,
Ciclev10001261m.g, Ciclev10001262m.g, Ciclev10001274m.g, Ciclev10001275m.g, Ciclev10001283m.g, Ciclev10001288m.g, Ciclev10001291m.g, Ciclev10001292m.g, Ciclev10001295m.g, Ciclev10001303m.g, Ciclev10001309m.g, Ciclev10001310m.g, Ciclev10001314m.g, Ciclev10001322m.g, Ciclev10001348m.g, Ciclev10001356m.g, Ciclev10001364m.g, Ciclev10001386m.g, Ciclev10001388m.g, Ciclev10001393m.g, Ciclev10001396m.g, Ciclev10001400m.g, Ciclev10001405m.g, Ciclev10001407m.g, Ciclev10001415m.g,
Ciclev10001423m.g, Ciclev10001424m.g, Ciclev10001426m.g, Ciclev10001433m.g, Ciclev10001456m.g, Ciclev10001460m.g, Ciclev10001461m.g, Ciclev10001468m.g, Ciclev10001479m.g, Ciclev10001480m.g, Ciclev10001485m.g, Ciclev10001493m.g, Ciclev10001506m.g, Ciclev10001508m.g, Ciclev10001513m.g, Ciclev10001515m.g, Ciclev10001524m.g, Ciclev10001527m.g, Ciclev10001552m.g, Ciclev10001564m.g, Ciclev10001569m.g, Ciclev10001581m.g, Ciclev10001582m.g, Ciclev10001591m.g, Ciclev10001596m.g,
Ciclev10001617m.g, Ciclev10001620m.g, Ciclev10001625m.g, Ciclev10001627m.g, Ciclev10001634m.g, Ciclev10001636m.g, Ciclev10001639m.g, Ciclev10001653m.g, Ciclev10001655m.g, Ciclev10001658m.g, Ciclev10001672m.g, Ciclev10001679m.g, Ciclev10001685m.g, Ciclev10001702m.g, Ciclev10001712m.g, Ciclev10001720m.g, Ciclev10001727m.g, Ciclev10001729m.g, Ciclev10001730m.g, Ciclev10001735m.g, Ciclev10001756m.g, Ciclev10001759m.g, Ciclev10001805m.g, Ciclev10001811m.g, Ciclev10001820m.g,
Ciclev10001822m.g, Ciclev10001828m.g, Ciclev10001840m.g, Ciclev10001847m.g, Ciclev10001849m.g, Ciclev10001852m.g, Ciclev10001853m.g, Ciclev10001857m.g, Ciclev10001863m.g, Ciclev10001867m.g, Ciclev10001873m.g, Ciclev10001885m.g, Ciclev10001886m.g, Ciclev10001887m.g, Ciclev10001888m.g, Ciclev10001893m.g, Ciclev10001894m.g, Ciclev10001904m.g, Ciclev10001908m.g, Ciclev10001909m.g, Ciclev10001913m.g, Ciclev10001935m.g, Ciclev10001947m.g, Ciclev10001961m.g, Ciclev10001967m.g,
Ciclev10001979m.g, Ciclev10001980m.g, Ciclev10001990m.g, Ciclev10002002m.g, Ciclev10002009m.g, Ciclev10002010m.g, Ciclev10002011m.g, Ciclev10002023m.g, Ciclev10002029m.g, Ciclev10002035m.g, Ciclev10002053m.g, Ciclev10002066m.g, Ciclev10002080m.g, Ciclev10002081m.g, Ciclev10002083m.g, Ciclev10002089m.g, Ciclev10002106m.g, Ciclev10002108m.g, Ciclev10002109m.g, Ciclev10002113m.g, Ciclev10002129m.g, Ciclev10002130m.g, Ciclev10002132m.g, Ciclev10002142m.g, Ciclev10002148m.g,
Ciclev10002163m.g, Ciclev10002180m.g, Ciclev10002183m.g, Ciclev10002204m.g, Ciclev10002215m.g, Ciclev10002218m.g, Ciclev10002239m.g, Ciclev10002251m.g, Ciclev10002254m.g, Ciclev10002260m.g, Ciclev10002270m.g, Ciclev10002276m.g, Ciclev10002288m.g, Ciclev10002290m.g, Ciclev10002294m.g, Ciclev10002302m.g, Ciclev10002309m.g, Ciclev10002312m.g, Ciclev10002336m.g, Ciclev10002346m.g, Ciclev10002348m.g, Ciclev10002350m.g, Ciclev10002354m.g, Ciclev10002365m.g, Ciclev10002369m.g,
Ciclev10002385m.g, Ciclev10002389m.g, Ciclev10002391m.g, Ciclev10002396m.g, Ciclev10002397m.g, Ciclev10002405m.g, Ciclev10002417m.g, Ciclev10002423m.g, Ciclev10002438m.g, Ciclev10002471m.g, Ciclev10002472m.g, Ciclev10002484m.g, Ciclev10002493m.g, Ciclev10002509m.g, Ciclev10002520m.g, Ciclev10002522m.g, Ciclev10002531m.g, Ciclev10002540m.g, Ciclev10002547m.g, Ciclev10002596m.g, Ciclev10002601m.g, Ciclev10002618m.g, Ciclev10002621m.g, Ciclev10002622m.g, Ciclev10002624m.g,
Ciclev10002625m.g, Ciclev10002627m.g, Ciclev10002655m.g, Ciclev10002660m.g, Ciclev10002661m.g, Ciclev10002669m.g, Ciclev10002670m.g, Ciclev10002672m.g, Ciclev10002676m.g, Ciclev10002687m.g, Ciclev10002691m.g, Ciclev10002698m.g, Ciclev10002714m.g, Ciclev10002725m.g, Ciclev10002727m.g, Ciclev10002729m.g, Ciclev10002741m.g, Ciclev10002747m.g, Ciclev10002749m.g, Ciclev10002751m.g, Ciclev10002774m.g, Ciclev10002791m.g, Ciclev10002803m.g, Ciclev10002811m.g, Ciclev10002813m.g,
Ciclev10002818m.g, Ciclev10002822m.g, Ciclev10002844m.g, Ciclev10002869m.g, Ciclev10002884m.g, Ciclev10002897m.g, Ciclev10002903m.g, Ciclev10002915m.g, Ciclev10002920m.g, Ciclev10002926m.g, Ciclev10002928m.g, Ciclev10002934m.g, Ciclev10002945m.g, Ciclev10002948m.g, Ciclev10002960m.g, Ciclev10002962m.g, Ciclev10002968m.g, Ciclev10002972m.g, Ciclev10002978m.g, Ciclev10002979m.g, Ciclev10002980m.g, Ciclev10003000m.g, Ciclev10003007m.g, Ciclev10003008m.g, Ciclev10003012m.g,
Ciclev10003021m.g, Ciclev10003025m.g, Ciclev10003027m.g, Ciclev10003036m.g, Ciclev10003037m.g, Ciclev10003039m.g, Ciclev10003043m.g, Ciclev10003065m.g, Ciclev10003077m.g, Ciclev10003102m.g, Ciclev10003110m.g, Ciclev10003119m.g, Ciclev10003126m.g, Ciclev10003129m.g, Ciclev10003130m.g, Ciclev10003132m.g, Ciclev10003142m.g, Ciclev10003145m.g, Ciclev10003149m.g, Ciclev10003159m.g, Ciclev10003179m.g, Ciclev10003188m.g, Ciclev10003193m.g, Ciclev10003200m.g, Ciclev10003202m.g,
Ciclev10003214m.g, Ciclev10003216m.g, Ciclev10003220m.g, Ciclev10003222m.g, Ciclev10003227m.g, Ciclev10003228m.g, Ciclev10003234m.g, Ciclev10003241m.g, Ciclev10003246m.g, Ciclev10003252m.g, Ciclev10003265m.g, Ciclev10003274m.g, Ciclev10003275m.g, Ciclev10003277m.g, Ciclev10003285m.g, Ciclev10003291m.g, Ciclev10003308m.g, Ciclev10003313m.g, Ciclev10003324m.g, Ciclev10003330m.g, Ciclev10003341m.g, Ciclev10003345m.g, Ciclev10003364m.g, Ciclev10003371m.g, Ciclev10003373m.g,
Ciclev10003376m.g, Ciclev10003382m.g, Ciclev10003384m.g, Ciclev10003387m.g, Ciclev10003390m.g, Ciclev10003402m.g, Ciclev10003410m.g, Ciclev10003411m.g, Ciclev10003413m.g, Ciclev10003415m.g, Ciclev10003430m.g, Ciclev10003432m.g, Ciclev10003447m.g, Ciclev10003451m.g, Ciclev10003455m.g, Ciclev10003459m.g, Ciclev10003475m.g, Ciclev10003496m.g, Ciclev10003497m.g, Ciclev10003498m.g, Ciclev10003507m.g, Ciclev10003511m.g, Ciclev10003527m.g, Ciclev10003530m.g, Ciclev10003533m.g,
Ciclev10003538m.g, Ciclev10003539m.g, Ciclev10003543m.g, Ciclev10003552m.g, Ciclev10003563m.g, Ciclev10003564m.g, Ciclev10003569m.g, Ciclev10003585m.g, Ciclev10003594m.g, Ciclev10003599m.g, Ciclev10003603m.g, Ciclev10003621m.g, Ciclev10003627m.g, Ciclev10003628m.g, Ciclev10003632m.g, Ciclev10003639m.g, Ciclev10003643m.g, Ciclev10003644m.g, Ciclev10003660m.g, Ciclev10003663m.g, Ciclev10003669m.g, Ciclev10003671m.g, Ciclev10003674m.g, Ciclev10003681m.g, Ciclev10003684m.g,
Ciclev10003691m.g, Ciclev10003695m.g, Ciclev10003698m.g, Ciclev10003702m.g, Ciclev10003714m.g, Ciclev10003715m.g, Ciclev10003718m.g, Ciclev10003730m.g, Ciclev10003738m.g, Ciclev10003742m.g, Ciclev10003746m.g, Ciclev10003764m.g, Ciclev10003769m.g, Ciclev10003781m.g, Ciclev10003789m.g, Ciclev10003790m.g, Ciclev10003796m.g, Ciclev10003811m.g, Ciclev10003819m.g, Ciclev10003829m.g, Ciclev10003830m.g, Ciclev10003831m.g, Ciclev10003838m.g, Ciclev10003841m.g, Ciclev10003850m.g,
Ciclev10003864m.g, Ciclev10003868m.g, Ciclev10003869m.g, Ciclev10003890m.g, Ciclev10003896m.g, Ciclev10003898m.g, Ciclev10003901m.g, Ciclev10003902m.g, Ciclev10003906m.g, Ciclev10003912m.g, Ciclev10003918m.g, Ciclev10003927m.g, Ciclev10003929m.g, Ciclev10003933m.g, Ciclev10003949m.g, Ciclev10003959m.g, Ciclev10003964m.g, Ciclev10003971m.g, Ciclev10003972m.g, Ciclev10003974m.g, Ciclev10003990m.g, Ciclev10003996m.g, Ciclev10004003m.g, Ciclev10004006m.g, Ciclev10004007m.g,
Ciclev10004008m.g, Ciclev10004017m.g, Ciclev10004021m.g, Ciclev10004034m.g, Ciclev10004037m.g, Ciclev10004039m.g, Ciclev10004040m.g, Ciclev10004048m.g, Ciclev10004050m.g, Ciclev10004055m.g, Ciclev10004065m.g, Ciclev10004066m.g, Ciclev10004067m.g, Ciclev10004071m.g, Ciclev10004077m.g, Ciclev10004084m.g, Ciclev10004090m.g, Ciclev10004092m.g, Ciclev10004093m.g, Ciclev10004094m.g, Ciclev10004096m.g, Ciclev10004097m.g, Ciclev10004098m.g, Ciclev10004101m.g, Ciclev10004124m.g,
Ciclev10004125m.g, Ciclev10004129m.g, Ciclev10004136m.g, Ciclev10004140m.g, Ciclev10004144m.g, Ciclev10004147m.g, Ciclev10004166m.g, Ciclev10004188m.g, Ciclev10004190m.g, Ciclev10004197m.g, Ciclev10004202m.g, Ciclev10004204m.g, Ciclev10004207m.g, Ciclev10004210m.g, Ciclev10004221m.g, Ciclev10004224m.g, Ciclev10004226m.g, Ciclev10004227m.g, Ciclev10004230m.g, Ciclev10004233m.g, Ciclev10004239m.g, Ciclev10004243m.g, Ciclev10004249m.g, Ciclev10004255m.g, Ciclev10004260m.g,
Ciclev10004264m.g, Ciclev10004265m.g, Ciclev10004269m.g, Ciclev10004272m.g, Ciclev10004281m.g, Ciclev10004282m.g, Ciclev10004285m.g, Ciclev10004290m.g, Ciclev10004293m.g, Ciclev10004299m.g, Ciclev10004300m.g, Ciclev10004301m.g, Ciclev10004310m.g, Ciclev10004319m.g, Ciclev10004321m.g, Ciclev10004326m.g, Ciclev10004333m.g, Ciclev10004337m.g, Ciclev10004347m.g, Ciclev10004348m.g, Ciclev10004351m.g, Ciclev10004361m.g, Ciclev10004362m.g, Ciclev10004367m.g, Ciclev10004380m.g,
Ciclev10004390m.g, Ciclev10004391m.g, Ciclev10004398m.g, Ciclev10004410m.g, Ciclev10004427m.g, Ciclev10004430m.g, Ciclev10004436m.g, Ciclev10004439m.g, Ciclev10004440m.g, Ciclev10004441m.g, Ciclev10004453m.g, Ciclev10004456m.g, Ciclev10004458m.g, Ciclev10004468m.g, Ciclev10004480m.g, Ciclev10004488m.g, Ciclev10004493m.g, Ciclev10004499m.g, Ciclev10004501m.g, Ciclev10004511m.g, Ciclev10004522m.g, Ciclev10004527m.g, Ciclev10004535m.g, Ciclev10004539m.g, Ciclev10004551m.g,
Ciclev10004552m.g, Ciclev10004554m.g, Ciclev10004572m.g, Ciclev10004575m.g, Ciclev10004584m.g, Ciclev10004589m.g, Ciclev10004591m.g, Ciclev10004594m.g, Ciclev10004597m.g, Ciclev10004618m.g, Ciclev10004621m.g, Ciclev10004633m.g, Ciclev10004634m.g, Ciclev10004635m.g, Ciclev10004642m.g, Ciclev10004647m.g, Ciclev10004660m.g, Ciclev10004661m.g, Ciclev10004667m.g, Ciclev10004678m.g, Ciclev10004681m.g, Ciclev10004689m.g, Ciclev10004691m.g, Ciclev10004699m.g, Ciclev10004706m.g,
Ciclev10004715m.g, Ciclev10004724m.g, Ciclev10004728m.g, Ciclev10004734m.g, Ciclev10004742m.g, Ciclev10004753m.g, Ciclev10004761m.g, Ciclev10004769m.g, Ciclev10004777m.g, Ciclev10004790m.g, Ciclev10004799m.g, Ciclev10004801m.g, Ciclev10004813m.g, Ciclev10004817m.g, Ciclev10004819m.g, Ciclev10004862m.g, Ciclev10004874m.g, Ciclev10004887m.g, Ciclev10004902m.g, Ciclev10004905m.g, Ciclev10004908m.g, Ciclev10004909m.g, Ciclev10004912m.g, Ciclev10004916m.g, Ciclev10004921m.g,
Ciclev10004929m.g, Ciclev10004937m.g, Ciclev10004938m.g, Ciclev10004940m.g, Ciclev10004942m.g, Ciclev10004951m.g, Ciclev10004963m.g, Ciclev10004964m.g, Ciclev10004965m.g, Ciclev10004970m.g, Ciclev10004971m.g, Ciclev10004977m.g, Ciclev10004979m.g, Ciclev10004996m.g, Ciclev10005000m.g, Ciclev10005033m.g, Ciclev10005038m.g, Ciclev10005042m.g, Ciclev10005043m.g, Ciclev10005060m.g, Ciclev10005062m.g, Ciclev10005070m.g, Ciclev10005071m.g, Ciclev10005073m.g, Ciclev10005096m.g,
Ciclev10005100m.g, Ciclev10005101m.g, Ciclev10005107m.g, Ciclev10005127m.g, Ciclev10005128m.g, Ciclev10005147m.g, Ciclev10005170m.g, Ciclev10005185m.g, Ciclev10005194m.g, Ciclev10005198m.g, Ciclev10005203m.g, Ciclev10005221m.g, Ciclev10005225m.g, Ciclev10005233m.g, Ciclev10005237m.g, Ciclev10005239m.g, Ciclev10005241m.g, Ciclev10005247m.g, Ciclev10005250m.g, Ciclev10005278m.g, Ciclev10005284m.g, Ciclev10005288m.g, Ciclev10005291m.g, Ciclev10005301m.g, Ciclev10005303m.g,
Ciclev10005304m.g, Ciclev10005312m.g, Ciclev10005325m.g, Ciclev10005329m.g, Ciclev10005341m.g, Ciclev10005342m.g, Ciclev10005343m.g, Ciclev10005358m.g, Ciclev10005366m.g, Ciclev10005382m.g, Ciclev10005385m.g, Ciclev10005388m.g, Ciclev10005395m.g, Ciclev10005402m.g, Ciclev10005403m.g, Ciclev10005409m.g, Ciclev10005421m.g, Ciclev10005422m.g, Ciclev10005433m.g, Ciclev10005439m.g, Ciclev10005444m.g, Ciclev10005448m.g, Ciclev10005459m.g, Ciclev10005466m.g, Ciclev10005493m.g,
Ciclev10005530m.g, Ciclev10005535m.g, Ciclev10005541m.g, Ciclev10005543m.g, Ciclev10005544m.g, Ciclev10005558m.g, Ciclev10005561m.g, Ciclev10005563m.g, Ciclev10005567m.g, Ciclev10005570m.g, Ciclev10005577m.g, Ciclev10005589m.g, Ciclev10005607m.g, Ciclev10005611m.g, Ciclev10005615m.g, Ciclev10005631m.g, Ciclev10005633m.g, Ciclev10005649m.g, Ciclev10005652m.g, Ciclev10005658m.g, Ciclev10005677m.g, Ciclev10005700m.g, Ciclev10005707m.g, Ciclev10005724m.g, Ciclev10005725m.g,
Ciclev10005726m.g, Ciclev10005734m.g, Ciclev10005736m.g, Ciclev10005745m.g, Ciclev10005758m.g, Ciclev10005772m.g, Ciclev10005777m.g, Ciclev10005783m.g, Ciclev10005791m.g, Ciclev10005793m.g, Ciclev10005795m.g, Ciclev10005815m.g, Ciclev10005833m.g, Ciclev10005847m.g, Ciclev10005849m.g, Ciclev10005871m.g, Ciclev10005883m.g, Ciclev10005884m.g, Ciclev10005894m.g, Ciclev10005897m.g, Ciclev10005899m.g, Ciclev10005906m.g, Ciclev10005907m.g, Ciclev10005911m.g, Ciclev10005916m.g,
Ciclev10005922m.g, Ciclev10005941m.g, Ciclev10005943m.g, Ciclev10005967m.g, Ciclev10005972m.g, Ciclev10005981m.g, Ciclev10005986m.g, Ciclev10005993m.g, Ciclev10006002m.g, Ciclev10006007m.g, Ciclev10006017m.g, Ciclev10006030m.g, Ciclev10006032m.g, Ciclev10006034m.g, Ciclev10006039m.g, Ciclev10006042m.g, Ciclev10006044m.g, Ciclev10006049m.g, Ciclev10006056m.g, Ciclev10006070m.g, Ciclev10006087m.g, Ciclev10006096m.g, Ciclev10006103m.g, Ciclev10006107m.g, Ciclev10006113m.g,
Ciclev10006132m.g, Ciclev10006134m.g, Ciclev10006154m.g, Ciclev10006155m.g, Ciclev10006168m.g, Ciclev10006173m.g, Ciclev10006176m.g, Ciclev10006184m.g, Ciclev10006190m.g, Ciclev10006208m.g, Ciclev10006210m.g, Ciclev10006215m.g, Ciclev10006223m.g, Ciclev10006231m.g, Ciclev10006262m.g, Ciclev10006264m.g, Ciclev10006265m.g, Ciclev10006275m.g, Ciclev10006278m.g, Ciclev10006284m.g, Ciclev10006287m.g, Ciclev10006302m.g, Ciclev10006306m.g, Ciclev10006311m.g, Ciclev10006313m.g,
Ciclev10006344m.g, Ciclev10006346m.g, Ciclev10006353m.g, Ciclev10006355m.g, Ciclev10006359m.g, Ciclev10006360m.g, Ciclev10006367m.g, Ciclev10006389m.g, Ciclev10006390m.g, Ciclev10006394m.g, Ciclev10006400m.g, Ciclev10006405m.g, Ciclev10006412m.g, Ciclev10006414m.g, Ciclev10006442m.g, Ciclev10006443m.g, Ciclev10006444m.g, Ciclev10006445m.g, Ciclev10006448m.g, Ciclev10006458m.g, Ciclev10006463m.g, Ciclev10006478m.g, Ciclev10006489m.g, Ciclev10006505m.g, Ciclev10006525m.g,
Ciclev10006533m.g, Ciclev10006534m.g, Ciclev10006537m.g, Ciclev10006545m.g, Ciclev10006565m.g, Ciclev10006575m.g, Ciclev10006582m.g, Ciclev10006584m.g, Ciclev10006606m.g, Ciclev10006608m.g, Ciclev10006609m.g, Ciclev10006613m.g, Ciclev10006630m.g, Ciclev10006638m.g, Ciclev10006639m.g, Ciclev10006677m.g, Ciclev10006686m.g, Ciclev10006700m.g, Ciclev10006704m.g, Ciclev10006705m.g, Ciclev10006717m.g, Ciclev10006738m.g, Ciclev10006754m.g, Ciclev10006757m.g, Ciclev10006761m.g,
Ciclev10006764m.g, Ciclev10006769m.g, Ciclev10006772m.g, Ciclev10006775m.g, Ciclev10006783m.g, Ciclev10006784m.g, Ciclev10006795m.g, Ciclev10006806m.g, Ciclev10006822m.g, Ciclev10006830m.g, Ciclev10006840m.g, Ciclev10006843m.g, Ciclev10006846m.g, Ciclev10006849m.g, Ciclev10006850m.g, Ciclev10006854m.g, Ciclev10006861m.g, Ciclev10006868m.g, Ciclev10006872m.g, Ciclev10006894m.g, Ciclev10006897m.g, Ciclev10006902m.g, Ciclev10006905m.g, Ciclev10006917m.g, Ciclev10006923m.g,
Ciclev10006926m.g, Ciclev10006929m.g, Ciclev10006930m.g, Ciclev10006951m.g, Ciclev10006961m.g, Ciclev10006962m.g, Ciclev10006997m.g, Ciclev10007005m.g, Ciclev10007018m.g, Ciclev10007024m.g, Ciclev10007029m.g, Ciclev10007032m.g, Ciclev10007043m.g, Ciclev10007053m.g, Ciclev10007055m.g, Ciclev10007056m.g, Ciclev10007063m.g, Ciclev10007064m.g, Ciclev10007070m.g, Ciclev10007074m.g, Ciclev10007076m.g, Ciclev10007077m.g, Ciclev10007083m.g, Ciclev10007100m.g, Ciclev10007107m.g,
Ciclev10007111m.g, Ciclev10007112m.g, Ciclev10007114m.g, Ciclev10007128m.g, Ciclev10007130m.g, Ciclev10007131m.g, Ciclev10007134m.g, Ciclev10007140m.g, Ciclev10007150m.g, Ciclev10007174m.g, Ciclev10007178m.g, Ciclev10007180m.g, Ciclev10007181m.g, Ciclev10007183m.g, Ciclev10007188m.g, Ciclev10007191m.g, Ciclev10007195m.g, Ciclev10007208m.g, Ciclev10007216m.g, Ciclev10007223m.g, Ciclev10007227m.g, Ciclev10007232m.g, Ciclev10007239m.g, Ciclev10007241m.g, Ciclev10007249m.g,
Ciclev10007250m.g, Ciclev10007252m.g, Ciclev10007254m.g, Ciclev10007268m.g, Ciclev10007269m.g, Ciclev10007271m.g, Ciclev10007273m.g, Ciclev10007280m.g, Ciclev10007282m.g, Ciclev10007286m.g, Ciclev10007292m.g, Ciclev10007293m.g, Ciclev10007298m.g, Ciclev10007304m.g, Ciclev10007308m.g, Ciclev10007310m.g, Ciclev10007320m.g, Ciclev10007328m.g, Ciclev10007331m.g, Ciclev10007333m.g, Ciclev10007337m.g, Ciclev10007340m.g, Ciclev10007360m.g, Ciclev10007364m.g, Ciclev10007366m.g,
Ciclev10007370m.g, Ciclev10007373m.g, Ciclev10007377m.g, Ciclev10007384m.g, Ciclev10007389m.g, Ciclev10007390m.g, Ciclev10007392m.g, Ciclev10007396m.g, Ciclev10007398m.g, Ciclev10007403m.g, Ciclev10007404m.g, Ciclev10007420m.g, Ciclev10007422m.g, Ciclev10007425m.g, Ciclev10007428m.g, Ciclev10007429m.g, Ciclev10007435m.g, Ciclev10007444m.g, Ciclev10007449m.g, Ciclev10007450m.g, Ciclev10007452m.g, Ciclev10007458m.g, Ciclev10007467m.g, Ciclev10007469m.g, Ciclev10007483m.g,
Ciclev10007490m.g, Ciclev10007494m.g, Ciclev10007503m.g, Ciclev10007505m.g, Ciclev10007511m.g, Ciclev10007525m.g, Ciclev10007529m.g, Ciclev10007535m.g, Ciclev10007544m.g, Ciclev10007545m.g, Ciclev10007546m.g, Ciclev10007561m.g, Ciclev10007562m.g, Ciclev10007571m.g, Ciclev10007592m.g, Ciclev10007595m.g, Ciclev10007596m.g, Ciclev10007597m.g, Ciclev10007599m.g, Ciclev10007600m.g, Ciclev10007625m.g, Ciclev10007635m.g, Ciclev10007641m.g, Ciclev10007643m.g, Ciclev10007650m.g,
Ciclev10007654m.g, Ciclev10007658m.g, Ciclev10007669m.g, Ciclev10007670m.g, Ciclev10007675m.g, Ciclev10007677m.g, Ciclev10007683m.g, Ciclev10007685m.g, Ciclev10007689m.g, Ciclev10007691m.g, Ciclev10007694m.g, Ciclev10007697m.g, Ciclev10007698m.g, Ciclev10007718m.g, Ciclev10007723m.g, Ciclev10007732m.g, Ciclev10007736m.g, Ciclev10007739m.g, Ciclev10007752m.g, Ciclev10007762m.g, Ciclev10007763m.g, Ciclev10007787m.g, Ciclev10007794m.g, Ciclev10007795m.g, Ciclev10007801m.g,
Ciclev10007805m.g, Ciclev10007823m.g, Ciclev10007828m.g, Ciclev10007831m.g, Ciclev10007837m.g, Ciclev10007840m.g, Ciclev10007841m.g, Ciclev10007842m.g, Ciclev10007844m.g, Ciclev10007846m.g, Ciclev10007850m.g, Ciclev10007851m.g, Ciclev10007853m.g, Ciclev10007855m.g, Ciclev10007869m.g, Ciclev10007882m.g, Ciclev10007885m.g, Ciclev10007886m.g, Ciclev10007887m.g, Ciclev10007895m.g, Ciclev10007910m.g, Ciclev10007917m.g, Ciclev10007931m.g, Ciclev10007933m.g, Ciclev10007934m.g,
Ciclev10007937m.g, Ciclev10007946m.g, Ciclev10007952m.g, Ciclev10007954m.g, Ciclev10007959m.g, Ciclev10007964m.g, Ciclev10007965m.g, Ciclev10007967m.g, Ciclev10007978m.g, Ciclev10007989m.g, Ciclev10007992m.g, Ciclev10008006m.g, Ciclev10008015m.g, Ciclev10008017m.g, Ciclev10008030m.g, Ciclev10008034m.g, Ciclev10008040m.g, Ciclev10008049m.g, Ciclev10008053m.g, Ciclev10008074m.g, Ciclev10008084m.g, Ciclev10008086m.g, Ciclev10008089m.g, Ciclev10008091m.g, Ciclev10008092m.g,
Ciclev10008096m.g, Ciclev10008099m.g, Ciclev10008112m.g, Ciclev10008130m.g, Ciclev10008139m.g, Ciclev10008140m.g, Ciclev10008150m.g, Ciclev10008160m.g, Ciclev10008169m.g, Ciclev10008171m.g, Ciclev10008173m.g, Ciclev10008206m.g, Ciclev10008220m.g, Ciclev10008226m.g, Ciclev10008228m.g, Ciclev10008229m.g, Ciclev10008255m.g, Ciclev10008257m.g, Ciclev10008263m.g, Ciclev10008264m.g, Ciclev10008269m.g, Ciclev10008284m.g, Ciclev10008285m.g, Ciclev10008288m.g, Ciclev10008319m.g,
Ciclev10008348m.g, Ciclev10008354m.g, Ciclev10008356m.g, Ciclev10008357m.g, Ciclev10008365m.g, Ciclev10008382m.g, Ciclev10008397m.g, Ciclev10008398m.g, Ciclev10008409m.g, Ciclev10008415m.g, Ciclev10008419m.g, Ciclev10008420m.g, Ciclev10008435m.g, Ciclev10008437m.g, Ciclev10008447m.g, Ciclev10008448m.g, Ciclev10008466m.g, Ciclev10008468m.g, Ciclev10008480m.g, Ciclev10008484m.g, Ciclev10008490m.g, Ciclev10008501m.g, Ciclev10008536m.g, Ciclev10008555m.g, Ciclev10008571m.g,
Ciclev10008581m.g, Ciclev10008610m.g, Ciclev10008612m.g, Ciclev10008613m.g, Ciclev10008616m.g, Ciclev10008623m.g, Ciclev10008659m.g, Ciclev10008661m.g, Ciclev10008665m.g, Ciclev10008667m.g, Ciclev10008683m.g, Ciclev10008684m.g, Ciclev10008685m.g, Ciclev10008725m.g, Ciclev10008745m.g, Ciclev10008748m.g, Ciclev10008754m.g, Ciclev10008761m.g, Ciclev10008763m.g, Ciclev10008783m.g, Ciclev10008786m.g, Ciclev10008789m.g, Ciclev10008803m.g, Ciclev10008809m.g, Ciclev10008814m.g,
Ciclev10008817m.g, Ciclev10008821m.g, Ciclev10008822m.g, Ciclev10008832m.g, Ciclev10008844m.g, Ciclev10008860m.g, Ciclev10008863m.g, Ciclev10008867m.g, Ciclev10008872m.g, Ciclev10008876m.g, Ciclev10008878m.g, Ciclev10008891m.g, Ciclev10008913m.g, Ciclev10008921m.g, Ciclev10008935m.g, Ciclev10008936m.g, Ciclev10008941m.g, Ciclev10008968m.g, Ciclev10008977m.g, Ciclev10008993m.g, Ciclev10009010m.g, Ciclev10009016m.g, Ciclev10009028m.g, Ciclev10009047m.g, Ciclev10009050m.g,
Ciclev10009052m.g, Ciclev10009068m.g, Ciclev10009082m.g, Ciclev10009090m.g, Ciclev10009103m.g, Ciclev10009114m.g, Ciclev10009118m.g, Ciclev10009119m.g, Ciclev10009124m.g, Ciclev10009128m.g, Ciclev10009135m.g, Ciclev10009145m.g, Ciclev10009168m.g, Ciclev10009188m.g, Ciclev10009189m.g, Ciclev10009236m.g, Ciclev10009238m.g, Ciclev10009257m.g, Ciclev10009260m.g, Ciclev10009263m.g, Ciclev10009275m.g, Ciclev10009283m.g, Ciclev10009287m.g, Ciclev10009288m.g, Ciclev10009301m.g,
Ciclev10009318m.g, Ciclev10009323m.g, Ciclev10009324m.g, Ciclev10009331m.g, Ciclev10009334m.g, Ciclev10009342m.g, Ciclev10009344m.g, Ciclev10009355m.g, Ciclev10009401m.g, Ciclev10009411m.g, Ciclev10009422m.g, Ciclev10009426m.g, Ciclev10009427m.g, Ciclev10009443m.g, Ciclev10009473m.g, Ciclev10009489m.g, Ciclev10009505m.g, Ciclev10009510m.g, Ciclev10009513m.g, Ciclev10009529m.g, Ciclev10009542m.g, Ciclev10009547m.g, Ciclev10009548m.g, Ciclev10009550m.g, Ciclev10009567m.g,
Ciclev10009570m.g, Ciclev10009585m.g, Ciclev10009592m.g, Ciclev10009601m.g, Ciclev10009603m.g, Ciclev10009612m.g, Ciclev10009622m.g, Ciclev10009634m.g, Ciclev10009640m.g, Ciclev10009649m.g, Ciclev10009657m.g, Ciclev10009663m.g, Ciclev10009690m.g, Ciclev10009695m.g, Ciclev10009697m.g, Ciclev10009710m.g, Ciclev10009711m.g, Ciclev10009715m.g, Ciclev10009717m.g, Ciclev10009734m.g, Ciclev10009740m.g, Ciclev10009748m.g, Ciclev10009756m.g, Ciclev10009779m.g, Ciclev10009783m.g,
Ciclev10009786m.g, Ciclev10009808m.g, Ciclev10009810m.g, Ciclev10009811m.g, Ciclev10009817m.g, Ciclev10009825m.g, Ciclev10009827m.g, Ciclev10009836m.g, Ciclev10009855m.g, Ciclev10009861m.g, Ciclev10009863m.g, Ciclev10009871m.g, Ciclev10009874m.g, Ciclev10009877m.g, Ciclev10009879m.g, Ciclev10009884m.g, Ciclev10009897m.g, Ciclev10009900m.g, Ciclev10009906m.g, Ciclev10009913m.g, Ciclev10009915m.g, Ciclev10009941m.g, Ciclev10009946m.g, Ciclev10009953m.g, Ciclev10009956m.g,
Ciclev10009962m.g, Ciclev10009963m.g, Ciclev10009973m.g, Ciclev10009987m.g, Ciclev10009990m.g, Ciclev10009991m.g, Ciclev10009995m.g, Ciclev10009999m.g, Ciclev10010000m.g, Ciclev10010038m.g, Ciclev10010049m.g, Ciclev10010051m.g, Ciclev10010052m.g, Ciclev10010058m.g, Ciclev10010067m.g, Ciclev10010076m.g, Ciclev10010095m.g, Ciclev10010097m.g, Ciclev10010114m.g, Ciclev10010118m.g, Ciclev10010119m.g, Ciclev10010123m.g, Ciclev10010133m.g, Ciclev10010142m.g, Ciclev10010156m.g,
Ciclev10010158m.g, Ciclev10010159m.g, Ciclev10010162m.g, Ciclev10010167m.g, Ciclev10010173m.g, Ciclev10010183m.g, Ciclev10010199m.g, Ciclev10010208m.g, Ciclev10010218m.g, Ciclev10010228m.g, Ciclev10010249m.g, Ciclev10010254m.g, Ciclev10010256m.g, Ciclev10010259m.g, Ciclev10010268m.g, Ciclev10010281m.g, Ciclev10010282m.g, Ciclev10010286m.g, Ciclev10010289m.g, Ciclev10010290m.g, Ciclev10010297m.g, Ciclev10010300m.g, Ciclev10010305m.g, Ciclev10010312m.g, Ciclev10010329m.g,
Ciclev10010339m.g, Ciclev10010344m.g, Ciclev10010350m.g, Ciclev10010352m.g, Ciclev10010362m.g, Ciclev10010364m.g, Ciclev10010388m.g, Ciclev10010396m.g, Ciclev10010400m.g, Ciclev10010422m.g, Ciclev10010423m.g, Ciclev10010431m.g, Ciclev10010437m.g, Ciclev10010441m.g, Ciclev10010459m.g, Ciclev10010466m.g, Ciclev10010469m.g, Ciclev10010470m.g, Ciclev10010474m.g, Ciclev10010479m.g, Ciclev10010484m.g, Ciclev10010488m.g, Ciclev10010489m.g, Ciclev10010498m.g, Ciclev10010502m.g,
Ciclev10010503m.g, Ciclev10010504m.g, Ciclev10010507m.g, Ciclev10010520m.g, Ciclev10010522m.g, Ciclev10010535m.g, Ciclev10010536m.g, Ciclev10010540m.g, Ciclev10010543m.g, Ciclev10010555m.g, Ciclev10010563m.g, Ciclev10010564m.g, Ciclev10010578m.g, Ciclev10010580m.g, Ciclev10010582m.g, Ciclev10010586m.g, Ciclev10010590m.g, Ciclev10010591m.g, Ciclev10010593m.g, Ciclev10010595m.g, Ciclev10010597m.g, Ciclev10010598m.g, Ciclev10010602m.g, Ciclev10010603m.g, Ciclev10010607m.g,
Ciclev10010614m.g, Ciclev10010616m.g, Ciclev10010625m.g, Ciclev10010629m.g, Ciclev10010638m.g, Ciclev10010641m.g, Ciclev10010649m.g, Ciclev10010653m.g, Ciclev10010668m.g, Ciclev10010677m.g, Ciclev10010701m.g, Ciclev10010702m.g, Ciclev10010708m.g, Ciclev10010710m.g, Ciclev10010711m.g, Ciclev10010719m.g, Ciclev10010725m.g, Ciclev10010726m.g, Ciclev10010728m.g, Ciclev10010730m.g, Ciclev10010734m.g, Ciclev10010755m.g, Ciclev10010763m.g, Ciclev10010768m.g, Ciclev10010777m.g,
Ciclev10010778m.g, Ciclev10010785m.g, Ciclev10010786m.g, Ciclev10010792m.g, Ciclev10010801m.g, Ciclev10010802m.g, Ciclev10010806m.g, Ciclev10010810m.g, Ciclev10010811m.g, Ciclev10010814m.g, Ciclev10010815m.g, Ciclev10010825m.g, Ciclev10010827m.g, Ciclev10010834m.g, Ciclev10010836m.g, Ciclev10010838m.g, Ciclev10010857m.g, Ciclev10010859m.g, Ciclev10010872m.g, Ciclev10010873m.g, Ciclev10010877m.g, Ciclev10010888m.g, Ciclev10010889m.g, Ciclev10010892m.g, Ciclev10010896m.g,
Ciclev10010902m.g, Ciclev10010914m.g, Ciclev10010916m.g, Ciclev10010921m.g, Ciclev10010922m.g, Ciclev10010923m.g, Ciclev10010926m.g, Ciclev10010931m.g, Ciclev10010932m.g, Ciclev10010934m.g, Ciclev10010941m.g, Ciclev10010943m.g, Ciclev10010946m.g, Ciclev10010948m.g, Ciclev10010952m.g, Ciclev10010953m.g, Ciclev10010962m.g, Ciclev10010963m.g, Ciclev10010965m.g, Ciclev10010966m.g, Ciclev10010967m.g, Ciclev10010969m.g, Ciclev10010972m.g, Ciclev10010976m.g, Ciclev10010985m.g,
Ciclev10010988m.g, Ciclev10010996m.g, Ciclev10011000m.g, Ciclev10011018m.g, Ciclev10011021m.g, Ciclev10011029m.g, Ciclev10011035m.g, Ciclev10011037m.g, Ciclev10011039m.g, Ciclev10011043m.g, Ciclev10011055m.g, Ciclev10011058m.g, Ciclev10011060m.g, Ciclev10011063m.g, Ciclev10011065m.g, Ciclev10011081m.g, Ciclev10011084m.g, Ciclev10011085m.g, Ciclev10011088m.g, Ciclev10011109m.g, Ciclev10011110m.g, Ciclev10011117m.g, Ciclev10011126m.g, Ciclev10011132m.g, Ciclev10011133m.g,
Ciclev10011137m.g, Ciclev10011139m.g, Ciclev10011144m.g, Ciclev10011146m.g, Ciclev10011159m.g, Ciclev10011169m.g, Ciclev10011177m.g, Ciclev10011190m.g, Ciclev10011191m.g, Ciclev10011223m.g, Ciclev10011229m.g, Ciclev10011230m.g, Ciclev10011232m.g, Ciclev10011236m.g, Ciclev10011238m.g, Ciclev10011242m.g, Ciclev10011244m.g, Ciclev10011249m.g, Ciclev10011252m.g, Ciclev10011253m.g, Ciclev10011261m.g, Ciclev10011271m.g, Ciclev10011277m.g, Ciclev10011279m.g, Ciclev10011293m.g,
Ciclev10011294m.g, Ciclev10011295m.g, Ciclev10011298m.g, Ciclev10011300m.g, Ciclev10011303m.g, Ciclev10011309m.g, Ciclev10011319m.g, Ciclev10011322m.g, Ciclev10011329m.g, Ciclev10011338m.g, Ciclev10011347m.g, Ciclev10011348m.g, Ciclev10011355m.g, Ciclev10011363m.g, Ciclev10011368m.g, Ciclev10011372m.g, Ciclev10011386m.g, Ciclev10011400m.g, Ciclev10011405m.g, Ciclev10011406m.g, Ciclev10011408m.g, Ciclev10011411m.g, Ciclev10011421m.g, Ciclev10011425m.g, Ciclev10011437m.g

Regulon: Ciclev10026061m.g targets
